A KEGG organism pathway
Organism: Zymomonas mobilis subsp. mobilis CP4 = NRRL B-14023 (Prokaryotes > Bacteria > Alphaproteobacteria > Zymomonas)
Derived from the reference map by orthology, which does not show that the pathway is active here.

[Reactions]
- Palmitoyl-CoA => trans-Hexadec-2-enoyl-CoA. Palmitoyl-CoA + FAD <=> trans-Hexadec-2-enoyl-CoA + FADH2 (R01279, EC 1.3.8.7). Catalysed by acyl-CoA dehydrogenase: A265_00788.
- Tetradecanoyl-CoA => trans-Tetradec-2-enoyl-CoA. Tetradecanoyl-CoA + FAD <=> trans-Tetradec-2-enoyl-CoA + FADH2 (R03990, EC 1.3.8.7). Catalysed by acyl-CoA dehydrogenase: A265_00788.
- Lauroyl-CoA => 2-trans-Dodecenoyl-CoA. Lauroyl-CoA + FAD <=> 2-trans-Dodecenoyl-CoA + FADH2 (R03857, EC 1.3.8.7). Catalysed by acyl-CoA dehydrogenase: A265_00788.
- Decanoyl-CoA => trans-Dec-2-enoyl-CoA. Decanoyl-CoA + FAD <=> trans-Dec-2-enoyl-CoA + FADH2 (R04754, EC 1.3.8.7). Catalysed by acyl-CoA dehydrogenase: A265_00788.
- Octanoyl-CoA => trans-Oct-2-enoyl-CoA. Octanoyl-CoA + FAD <=> trans-Oct-2-enoyl-CoA + FADH2 (R03777, EC 1.3.8.7). Catalysed by acyl-CoA dehydrogenase: A265_00788.
- Hexanoyl-CoA => trans-Hex-2-enoyl-CoA. Hexanoyl-CoA + FAD <=> trans-Hex-2-enoyl-CoA + FADH2 (R04751, EC 1.3.8.7). Catalysed by acyl-CoA dehydrogenase: A265_00788.
- Butanoyl-CoA => Crotonoyl-CoA. Butanoyl-CoA + FAD <=> FADH2 + Crotonoyl-CoA (R01175, EC 1.3.8.7). Catalysed by acyl-CoA dehydrogenase: A265_00788.
- Primary alcohol <=> Aldehyde. Primary alcohol + NAD+ <=> Aldehyde + NADH + H+ (R00623, EC 1.1.1.1). Catalysed by S-(hydroxymethyl)glutathione dehydrogenase / alcohol dehydrogenase: A265_01440; alcohol dehydrogenase, propanol-preferring: adhA (A265_00094); alcohol dehydrogenase: adhB (A265_01560).

This pathway is Fatty acid degradation - Zymomonas mobilis subsp. mobilis CP4 = NRRL B-14023.
KEGG pathway zmc00071
Class: Metabolism > Lipid metabolism
